A KEGG organism pathway
Organism: Streptococcus iniae ISNO (Prokaryotes > Bacteria > Bacilli > Streptococcus)
Derived from the reference map by orthology, which does not show that the pathway is active here.

## Reaction sequence 1
Step 1: UMP <=> UDP. ATP + UMP <=> ADP + UDP (R00158, EC 2.7.4.22). Catalysed by uridylate kinase: pyrH (DW64_06915).
Step 2: UDP <=> UTP. ATP + UDP <=> ADP + UTP (R00156, EC 2.7.4.6). Catalysed by nucleoside-diphosphate kinase: DW64_03885.
Step 3: UTP => CTP. ATP + UTP + Ammonia <=> ADP + Orthophosphate + CTP (R00571, EC 6.3.4.2). Catalysed by CTP synthase: DW64_01930. Alternatively: ATP + UTP + L-Glutamine + H2O <=> ADP + Orthophosphate + CTP + L-Glutamate (R00573, EC 6.3.4.2). Catalysed by CTP synthase: DW64_01930.
Step 4: CTP <=> CDP. ATP + CDP <=> ADP + CTP (R00570, EC 2.7.4.6). Catalysed by nucleoside-diphosphate kinase: DW64_03885.

## Reaction sequence 2
Step 1: UDP => dUDP. dUDP + Thioredoxin disulfide + H2O <=> Thioredoxin + UDP (R02018, EC 1.17.4.1). Catalysed by ribonucleoside-diphosphate reductase beta chain: DW64_03105.
Step 2: dUDP <=> dUTP. ATP + dUDP <=> ADP + dUTP (R02331, EC 2.7.4.6). Catalysed by nucleoside-diphosphate kinase: DW64_03885.
Step 3: dUTP => dUMP. dUTP + H2O <=> dUMP + Diphosphate (R02100, EC 3.6.1.23). Catalysed by dUTP diphosphatase: DW64_09290.
Step 4: dUMP => dTMP. dUMP + 5,10-Methylenetetrahydrofolate <=> Dihydrofolate + dTMP (R02101, EC 2.1.1.45). Catalysed by thymidylate synthase: DW64_05280.
Step 5: dTMP => dTDP. ATP + dTMP <=> ADP + dTDP (R02094, EC 2.7.4.9). Catalysed by dTMP kinase: DW64_07160.
Step 6: dTDP <=> dTTP. ATP + dTDP <=> ADP + dTTP (R02093, EC 2.7.4.6). Catalysed by nucleoside-diphosphate kinase: DW64_03885.

## Reaction sequence 3
Step 1: ADP => dADP. dADP + Thioredoxin disulfide + H2O <=> Thioredoxin + ADP (R02017, EC 1.17.4.1). Catalysed by ribonucleoside-diphosphate reductase beta chain: DW64_03105.
Step 2: dADP => dATP. ATP + dADP <=> ADP + dATP (R01137, EC 2.7.4.6). Catalysed by nucleoside-diphosphate kinase: DW64_03885.
Step 3: New starting compound: GDP => dGDP. dGDP + Thioredoxin disulfide + H2O <=> GDP + Thioredoxin (R02019, EC 1.17.4.1). Catalysed by ribonucleoside-diphosphate reductase beta chain: DW64_03105.
Step 4: dGDP => dGTP. ATP + dGDP <=> ADP + dGTP (R01857, EC 2.7.4.6). Catalysed by nucleoside-diphosphate kinase: DW64_03885.
Step 5: New starting compound: CDP => dCDP. dCDP + Thioredoxin disulfide + H2O <=> Thioredoxin + CDP (R02024, EC 1.17.4.1). Catalysed by ribonucleoside-diphosphate reductase beta chain: DW64_03105.
Step 6: dCDP <=> dCTP. ATP + dCDP <=> ADP + dCTP (R02326, EC 2.7.4.6). Catalysed by nucleoside-diphosphate kinase: DW64_03885.
Step 7: New starting compound: UDP => dUDP. Reaction R02018 (DW64_03105), as in step 1 of reaction sequence 2.
Step 8: dUDP <=> dUTP. Reaction R02331 (DW64_03885), as in step 2 of reaction sequence 2.

## Reaction sequence 4 (genes listed for only part of it)
Step 1: L-Glutamine => Carbamoyl phosphate. Reaction R00575. No gene is listed for this step.
Step 2: Carbamoyl phosphate => N-Carbamoyl-L-aspartate. Reaction R01397. No gene is listed for this step.
Step 3: N-Carbamoyl-L-aspartate <=> (S)-Dihydroorotate. Reaction R01993. No gene is listed for this step.
Step 4: (S)-Dihydroorotate <=> Orotate. (S)-Dihydroorotate + Fumarate <=> Orotate + Succinate (R01867, EC 1.3.98.1). Catalysed by dihydroorotate dehydrogenase (fumarate): DW64_02870.
Step 5: Orotate + 5-Phospho-alpha-D-ribose 1-diphosphate <=> Orotidine 5'-phosphate. Orotidine 5'-phosphate + Diphosphate <=> Orotate + 5-Phospho-alpha-D-ribose 1-diphosphate (R01870, EC 2.4.2.10). Catalysed by orotate phosphoribosyltransferase: DW64_04095.
Step 6: Orotidine 5'-phosphate => UMP. Orotidine 5'-phosphate <=> UMP + CO2 (R00965, EC 4.1.1.23). Catalysed by orotidine-5'-phosphate decarboxylase: DW64_04090.

## Further reactions
3-Oxopropanoate => 3-Hydroxypropanoate. 3-Hydroxypropanoate + NADP+ <=> 3-Oxopropanoate + NADPH + H+ (R09289, EC 1.1.1.-). Catalysed by 3-hydroxy acid dehydrogenase / malonic semialdehyde reductase: DW64_05005.
Uracil => UMP. UMP + Diphosphate <=> Uracil + 5-Phospho-alpha-D-ribose 1-diphosphate (R00966, EC 2.4.2.9). Catalysed by uracil phosphoribosyltransferase: DW64_07215; pyrimidine operon attenuation protein / uracil phosphoribosyltransferase: DW64_05485.
UMP => Uridine. UMP + H2O <=> Uridine + Orthophosphate (R00963, EC 3.1.3.-). Catalysed by pyrimidine 5'-nucleotidase: DW64_03940.
Uridine => UMP. ATP + Uridine <=> ADP + UMP (R00964, EC 2.7.1.48). Catalysed by uridine kinase: DW64_01195, DW64_03150.
Uridine => UMP. UTP + Uridine <=> UDP + UMP (R00967). Catalysed by uridine kinase: DW64_01195, DW64_03150.
Uridine => UMP. GTP + Uridine <=> GDP + UMP (R00968, EC 2.7.1.48). Catalysed by uridine kinase: DW64_01195, DW64_03150.
Uridine => UMP. ITP + Uridine <=> IDP + UMP (R00970). Catalysed by uridine kinase: DW64_01195, DW64_03150.
Uridine <=> Uracil. Uridine + Orthophosphate <=> Uracil + alpha-D-Ribose 1-phosphate (R01876, EC 2.4.2.2). Catalysed by pyrimidine-nucleoside phosphorylase: deoA (DW64_04485).
Uridine => UMP. dGTP + Uridine <=> dGDP + UMP (R01880). Catalysed by uridine kinase: DW64_01195, DW64_03150.
Uridine => UMP. dTTP + Uridine <=> dTDP + UMP (R02097). Catalysed by uridine kinase: DW64_01195, DW64_03150.
Uridine => UMP. dCTP + Uridine <=> dCDP + UMP (R02327). Catalysed by uridine kinase: DW64_01195, DW64_03150.
Uridine => UMP. dUTP + Uridine <=> dUDP + UMP (R02332). Catalysed by uridine kinase: DW64_01195, DW64_03150.
dUMP => dUDP. ATP + dUMP <=> ADP + dUDP (R02098, EC 2.7.4.9). Catalysed by dTMP kinase: DW64_07160.
dUMP => Deoxyuridine. dUMP + H2O <=> Deoxyuridine + Orthophosphate (R02102, EC 3.1.3.-). Catalysed by pyrimidine 5'-nucleotidase: DW64_03940.
Deoxyuridine => dUMP. ATP + Deoxyuridine <=> ADP + dUMP (R02099, EC 2.7.1.21). Catalysed by thymidine kinase: DW64_04930.
Deoxyuridine <=> Uracil. Deoxyuridine + Orthophosphate <=> Uracil + 2-Deoxy-D-ribose 1-phosphate (R02484, EC 2.4.2.2). Catalysed by pyrimidine-nucleoside phosphorylase: deoA.
dTMP => Thymidine. dTMP + H2O <=> Thymidine + Orthophosphate (R01569, EC 3.1.3.-). Catalysed by pyrimidine 5'-nucleotidase: DW64_03940.
Thymidine => dTMP. ATP + Thymidine <=> ADP + dTMP (R01567, EC 2.7.1.21). Catalysed by thymidine kinase: DW64_04930.
Thymidine <=> Thymine + 2-Deoxy-D-ribose 1-phosphate. Thymidine + Orthophosphate <=> Thymine + 2-Deoxy-D-ribose 1-phosphate (R01570, EC 2.4.2.2). Catalysed by pyrimidine-nucleoside phosphorylase: deoA.
UTP => dUTP. UTP + Formate <=> dUTP + CO2 + H2O (R11635, EC 1.1.98.6). Catalysed by ribonucleoside-triphosphate reductase (formate): DW64_09860.
Cytosine <=> Cytidine. Cytidine + Orthophosphate <=> Cytosine + alpha-D-Ribose 1-phosphate (R02296, EC 2.4.2.2). Catalysed by pyrimidine-nucleoside phosphorylase: deoA.
Cytidine => CMP. ATP + Cytidine <=> ADP + CMP (R00513, EC 2.7.1.48). Catalysed by uridine kinase: DW64_01195, DW64_03150.
CMP => Cytidine. CMP + H2O <=> Cytidine + Orthophosphate (R00511, EC 3.1.3.-). Catalysed by pyrimidine 5'-nucleotidase: DW64_03940.
Cytidine => CMP. UTP + Cytidine <=> UDP + CMP (R00516). Catalysed by uridine kinase: DW64_01195, DW64_03150.
CMP <=> CDP. ATP + CMP <=> ADP + CDP (R00512, EC 2.7.4.25). Catalysed by CMP/dCMP kinase: DW64_05620.
dCMP => dUMP. dCMP + H2O <=> dUMP + Ammonia (R01663, EC 3.5.4.12). Catalysed by dCMP deaminase: DW64_08490.
dCMP => Deoxycytidine. dCMP + H2O <=> Deoxycytidine + Orthophosphate (R01664, EC 3.1.3.-). Catalysed by pyrimidine 5'-nucleotidase: DW64_03940.
dCMP <=> dCDP. ATP + dCMP <=> ADP + dCDP (R01665, EC 2.7.4.25). Catalysed by CMP/dCMP kinase: DW64_05620.
2'-Deoxy-5-hydroxymethylcytidine-5'-diphosphate => 2'-Deoxy-5-hydroxymethylcytidine-5'-triphosphate. 2'-Deoxy-5-hydroxymethylcytidine-5'-diphosphate + ATP <=> 2'-Deoxy-5-hydroxymethylcytidine-5'-triphosphate + ADP (R00139, EC 2.7.4.6). Catalysed by nucleoside-diphosphate kinase: DW64_03885.
Deoxycytidine => Deoxyuridine. Deoxycytidine + H2O <=> Deoxyuridine + Ammonia (R02485, EC 3.5.4.5). Catalysed by cytidine deaminase: DW64_04495.
Cytidine => CMP. GTP + Cytidine <=> GDP + CMP (R00517, EC 2.7.1.48). Catalysed by uridine kinase: DW64_01195, DW64_03150.
Cytidine => CMP. dATP + Cytidine <=> dADP + CMP (R01548). Catalysed by uridine kinase: DW64_01195, DW64_03150.
Cytidine => Uridine. Cytidine + H2O <=> Uridine + Ammonia (R01878, EC 3.5.4.5). Catalysed by cytidine deaminase: DW64_04495.
Cytidine => CMP. dGTP + Cytidine <=> dGDP + CMP (R02091). Catalysed by uridine kinase: DW64_01195, DW64_03150.
Cytidine => CMP. dCTP + Cytidine <=> dCDP + CMP (R02371). Catalysed by uridine kinase: DW64_01195, DW64_03150.
Cytidine => CMP. dUTP + Cytidine <=> dUDP + CMP (R02372). Catalysed by uridine kinase: DW64_01195, DW64_03150.
CTP => dCTP. CTP + Formate <=> dCTP + CO2 + H2O (R11636, EC 1.1.98.6). Catalysed by ribonucleoside-triphosphate reductase (formate): DW64_09860.
2',3'-Cyclic UMP => 3'-UMP. 2',3'-Cyclic UMP + H2O <=> 3'-UMP (R03538, EC 3.1.4.16). Catalysed by 2',3'-cyclic-nucleotide 2'-phosphodiesterase / 3'-nucleotidase: cpdB (DW64_01355).
3'-UMP => Uridine. 3'-UMP + H2O <=> Uridine + Orthophosphate (R01877, EC 3.1.3.6). Catalysed by 2',3'-cyclic-nucleotide 2'-phosphodiesterase / 3'-nucleotidase: cpdB.
2',3'-Cyclic CMP => 3'-CMP. 2',3'-Cyclic CMP + H2O <=> 3'-CMP (R03929, EC 3.1.4.16). Catalysed by 2',3'-cyclic-nucleotide 2'-phosphodiesterase / 3'-nucleotidase: cpdB.
3'-CMP => Cytidine. 3'-CMP + H2O <=> Cytidine + Orthophosphate (R02370, EC 3.1.3.6). Catalysed by 2',3'-cyclic-nucleotide 2'-phosphodiesterase / 3'-nucleotidase: cpdB.

This pathway is Pyrimidine metabolism - Streptococcus iniae ISNO.
KEGG pathway sio00240
Class: Metabolism > Nucleotide metabolism

## Modules complete in this genome
Pyrimidine ribonucleotide biosynthesis, UMP => UDP/UTP,CDP/CTP (M00052)
